Organism: Secale cereale
Source: MapMan bin assignment (PLAZA 5.0)

Genes assigned to this bin (1):
- GWHGASIY024403

MapMan bin: RNA processing > organelle machinery > RNA modification > C-to-U RNA editing > PPR-type RNA editing factor activities > RNA editing factor (SEL1/PDM1)
Identifier: 16.11.3.3.4.39
Parent bin: RNA processing > organelle machinery > RNA modification > C-to-U RNA editing > PPR-type RNA editing factor activities
